Organism: Croceibacterium mercuriale. Proteins placed by automatic annotation (unreviewed entries).

Sub-pathway: L-glutamate 5-semialdehyde from L-glutamate
Step 1 of 2: glutamate 5-kinase (EC 2.7.2.11). Genes: proB (PK98_01585, A0A0B2BZW0)
  L-glutamate + ATP = L-glutamyl 5-phosphate + ADP [RHEA:14877]
Step 2 of 2: glutamate-5-semialdehyde dehydrogenase (EC 1.2.1.41). Genes: proA (PK98_12985, A0A0B2BYA7)
  L-glutamate 5-semialdehyde + phosphate + NADP(+) = L-glutamyl 5-phosphate + NADPH + H(+) [RHEA:19541]

Sub-pathway: L-proline from L-glutamate 5-semialdehyde
Step 1 of 1: pyrroline-5-carboxylate reductase (EC 1.5.1.2). Genes: proC (PK98_01560, A0A0B2BZG4)
  L-proline + NAD(+) = (S)-1-pyrroline-5-carboxylate + NADH + 2 H(+) [RHEA:14105]
  L-proline + NADP(+) = (S)-1-pyrroline-5-carboxylate + NADPH + 2 H(+) [RHEA:14109]

Pathway: L-proline biosynthesis (amino-acid biosynthesis) in Croceibacterium mercuriale.
